# Two-component system - Cellulosilyticum sp. WCF-2
KEGG pathway cew02020
Organism: Cellulosilyticum sp. WCF-2 (Prokaryotes > Bacteria > Clostridia > Cellulosilyticum)
Projected from a reference pathway through KEGG orthologs, so not all of it need apply to this organism.
Class: Environmental Information Processing > Signal transduction

[Interactions and regulation (reference wiring, genes placed by orthology)]
- Orthophosphate is linked to EKH84_08470 [phoR] (relation type not given).
- EKH84_08470 [phoR] activates EKH84_08465 [phoB1] by phosphorylation.
- EKH84_08465 [phoB1] induces expression of EKH84_00715 [ALP].
- EKH84_01005 [cssS] activates EKH84_01000 [cssR] by phosphorylation.
- EKH84_01000 [cssR] induces expression of EKH84_10875 [degP]/EKH84_19800 [degP]/EKH84_08915 [degP].
- Potassium cation activates EKH84_13935 [kdpD]/EKH84_05190 [kdpD].
- EKH84_13935 [kdpD]/EKH84_05190 [kdpD] activates EKH84_13940 [kdpE]/EKH84_05195 [kdpE] by phosphorylation.
- EKH84_13940 [kdpE]/EKH84_05195 [kdpE] induces expression of kdpA, kdpB and kdpC.
- EKH84_00350 [vicK] activates EKH84_00355 [vicR] by phosphorylation.
- Bacitracin is linked to the complex of EKH84_05350 [braE] + EKH84_05345 [braD] (relation type not given).
- EKH84_18290 [ciaH]/EKH84_18295 [ciaH] inhibits EKH84_08845 [ciaR].
- EKH84_08845 [ciaR] induces expression of EKH84_08845 [ciaR] and EKH84_18290 [ciaH]/EKH84_18295 [ciaH].
- The complex of EKH84_14790 [cheA] + EKH84_04130 [mcp] group (EKH84_04130 [mcp], EKH84_04170 [mcp], EKH84_00030 [mcp], EKH84_00035 [mcp], EKH84_00730 [mcp], EKH84_18165 [mcp], EKH84_01260 [mcp], EKH84_10190 [mcp], EKH84_10790 [mcp], EKH84_06565 [mcp], EKH84_19455 [mcp], EKH84_06840 [mcp], EKH84_15715 [mcp], EKH84_02530 [mcp], EKH84_07050 [mcp], EKH84_07055 [mcp], EKH84_16235 [mcp], EKH84_20575 [mcp], EKH84_20660 [mcp], EKH84_17000 [mcp], EKH84_08520 [mcp]) + EKH84_14785 [cheW]/EKH84_08320 [cheW] activates EKH84_12860 [cheY]/EKH84_14840 [cheY]/EKH84_07590 [cheY], EKH84_14795 [cheB] and EKH84_08535 [cheV] by phosphorylation.
- EKH84_14795 [cheB] inhibits EKH84_04130 [mcp] group by demethylation.
- EKH84_13990 [cheR] activates EKH84_04130 [mcp] group by methylation.
- EKH84_03010 [arlS] activates EKH84_03015 [arlR] by phosphorylation.
- EKH84_03075 [vanRC] induces expression of EKH84_13010 [vanY]/EKH84_04945 [vanY].
- EKH84_01240 [yesM] group (EKH84_01240 [yesM], EKH84_05860 [yesM], EKH84_06150 [yesM], EKH84_07780 [yesM], EKH84_12415 [yesM], EKH84_00230 [yesM], EKH84_09285 [yesM], EKH84_05820 [yesM]) activates EKH84_01245 [yesN] group (EKH84_01245 [yesN], EKH84_05825 [yesN], EKH84_05865 [yesN], EKH84_09290 [yesN], EKH84_07785 [yesN], EKH84_12420 [yesN], EKH84_06155 [yesN]) by phosphorylation.
- flgM inhibits EKH84_14770 [fliA].
- EKH84_05350 [braE] activates EKH84_05325 [braS].
- EKH84_05325 [braS] activates EKH84_05320 [braR] by phosphorylation.
- EKH84_05320 [braR] induces expression of EKH84_05345 [braD] and EKH84_05350 [braE].

[Genes]
- EKH84_08470: PAS domain-containing sensor histidine kinase [K07636; EC 2.7.13.3]
- EKH84_08465: response regulator transcription factor [K07658]
- EKH84_00715: alkaline phosphatase [K01077; EC 3.1.3.1]
- EKH84_08480: phosphate ABC transporter substrate-binding protein [K02040]
- EKH84_08485: phosphate ABC transporter substrate-binding protein [K02040]
- EKH84_01005: HAMP domain-containing histidine kinase [K07650; EC 2.7.13.3]
- EKH84_01000: response regulator transcription factor [K07770]
- EKH84_10875: trypsin-like serine protease [K04771; EC 3.4.21.107]
- EKH84_19800: serine protease [K04771; EC 3.4.21.107]
- EKH84_08915: trypsin-like serine protease [K04771; EC 3.4.21.107]
- EKH84_21490: flagellin [K02406]
- EKH84_21495: flagellin [K02406]
- EKH84_14770: FliA/WhiG family RNA polymerase sigma factor [K02405]
- EKH84_14865: motility protein A [K02556]
- EKH84_00965: motility protein A [K02556]
- EKH84_13935: DUF4118 domain-containing protein [K07646; EC 2.7.13.3]
- EKH84_05190: sensor histidine kinase KdpD [K07646; EC 2.7.13.3]
- EKH84_13940: response regulator transcription factor [K07667]
- EKH84_05195: response regulator transcription factor [K07667]
- kdpA (EKH84_05175): potassium-transporting ATPase subunit KdpA [K01546]
- kdpB (EKH84_05180): potassium-transporting ATPase subunit KdpB [K01547; EC 7.2.2.6]
- kdpC (EKH84_05185): potassium-transporting ATPase subunit KdpC [K01548]
- EKH84_10880: response regulator transcription factor [K07775]
- EKH84_00350: cell wall metabolism sensor histidine kinase WalK [K07652; EC 2.7.13.3]
- EKH84_00355: response regulator transcription factor [K07668]
- dnaA (EKH84_02870): chromosomal replication initiator protein DnaA [K02313]
- EKH84_05350: FtsX-like permease family protein [K19084]
- EKH84_05345: ABC transporter ATP-binding protein [K19083]
- EKH84_05325: HAMP domain-containing histidine kinase [K19081; EC 2.7.13.3]
- EKH84_05320: response regulator transcription factor [K19082]
- EKH84_18290: GHKL domain-containing protein [K14982; EC 2.7.13.3]
- EKH84_18295: HAMP domain-containing histidine kinase [K14982; EC 2.7.13.3]
- EKH84_08845: response regulator transcription factor [K14983]
- EKH84_03075: response regulator transcription factor [K18349]
- EKH84_13010: M15 family metallopeptidase [K07260; EC 3.4.17.14]
- EKH84_04945: hypothetical protein [K07260; EC 3.4.17.14]
- EKH84_03010: HAMP domain-containing protein [K18940; EC 2.7.13.3]
- EKH84_03015: response regulator transcription factor [K18941]
- EKH84_03710: HAMP domain-containing histidine kinase [K20487; EC 2.7.13.3]
- spo0A (EKH84_11260): sporulation transcription factor Spo0A [K07699]
- EKH84_07945: NADP-dependent malic enzyme [K00027; EC 1.1.1.38]
- EKH84_03330: ABC transporter ATP-binding protein [K09697; EC 7.2.2.4]
- EKH84_03335: CPBP family intramembrane metalloprotease [K09696]
- EKH84_11595: hypothetical protein [K07813]
- csrA (EKH84_21500): carbon storage regulator CsrA [K03563]
- EKH84_10185: P-II family nitrogen regulator [K04751]
- EKH84_00295: P-II family nitrogen regulator [K04751]
- EKH84_13145: glutamine synthetase type III [K01915; EC 6.3.1.2]
- EKH84_02705: glutamine synthetase type III [K01915; EC 6.3.1.2]
- glnA (EKH84_02740): type I glutamate--ammonia ligase [K01915; EC 6.3.1.2]
- EKH84_11075: type II secretion system protein [K02650]
- EKH84_11135: type II secretion system protein [K02650]
- EKH84_13990: protein-glutamate O-methyltransferase CheR [K00575; EC 2.1.1.80]
- EKH84_04130: methyl-accepting chemotaxis protein [K03406]
- EKH84_04170: HAMP domain-containing protein [K03406]
- EKH84_00030: HAMP domain-containing protein [K03406]
- EKH84_00035: hypothetical protein [K03406]
- EKH84_00730: hypothetical protein [K03406]
- EKH84_18165: methyl-accepting chemotaxis protein [K03406]
- EKH84_01260: hypothetical protein [K03406]
- EKH84_10190: HAMP domain-containing protein [K03406]
- EKH84_10790: methyl-accepting chemotaxis protein [K03406]
- EKH84_06565: methyl-accepting chemotaxis protein [K03406]
- EKH84_19455: methyl-accepting chemotaxis protein [K03406]
- EKH84_06840: methyl-accepting chemotaxis protein [K03406]
- EKH84_15715: hypothetical protein [K03406]
- EKH84_02530: HAMP domain-containing protein [K03406]
- EKH84_07050: methyl-accepting chemotaxis protein [K03406]
- EKH84_07055: methyl-accepting chemotaxis protein [K03406]
- EKH84_16235: methyl-accepting chemotaxis protein [K03406]
- EKH84_20575: HAMP domain-containing protein [K03406]
- EKH84_20660: methyl-accepting chemotaxis protein [K03406]
- EKH84_17000: hypothetical protein [K03406]
- EKH84_08520: methyl-accepting chemotaxis protein [K03406]
- EKH84_14785: purine-binding chemotaxis protein CheW [K03408]
- EKH84_08320: purine-binding chemotaxis protein CheW [K03408]
- EKH84_14790: chemotaxis protein CheA [K03407; EC 2.7.13.3]
- EKH84_12860: response regulator [K03413]
- EKH84_14840: response regulator [K03413]
- EKH84_07590: response regulator [K03413]
- EKH84_14795: chemotaxis protein CheB [K03412; EC 3.1.1.61, 3.5.1.44]
- EKH84_08535: chemotaxis protein CheV [K03415]
- EKH84_01240: hypothetical protein [K07718; EC 2.7.13.3]
- EKH84_05860: sensor histidine kinase [K07718; EC 2.7.13.3]
- EKH84_06150: sensor histidine kinase [K07718; EC 2.7.13.3]
- EKH84_07780: sensor histidine kinase [K07718; EC 2.7.13.3]
- EKH84_12415: sensor histidine kinase [K07718; EC 2.7.13.3]
- EKH84_00230: hypothetical protein [K07718; EC 2.7.13.3]
- EKH84_09285: HAMP domain-containing protein [K07718; EC 2.7.13.3]
- EKH84_05820: sensor histidine kinase [K07718; EC 2.7.13.3]
- EKH84_01245: response regulator [K07720]
- EKH84_05825: response regulator [K07720]
- EKH84_05865: response regulator [K07720]
- EKH84_09290: response regulator [K07720]
- EKH84_07785: response regulator [K07720]
- EKH84_12420: response regulator [K07720]
- EKH84_06155: response regulator [K07720]
- EKH84_04715: low molecular weight phosphotyrosine protein phosphatase [K25307; EC 3.1.3.48]
- EKH84_21690: UDP-N-acetylglucosamine 2-epimerase (non-hydrolyzing) [K01791; EC 5.1.3.14]
- EKH84_08795: pectin methylesterase [K01051; EC 3.1.1.11]
- EKH84_16790: hypothetical protein [K01051; EC 3.1.1.11]
- EKH84_17100: cellulase family glycosylhydrolase [K01179; EC 3.2.1.4]
- EKH84_01195: glycoside hydrolase family 5 protein [K01179; EC 3.2.1.4]
- EKH84_05715: cellulase [K01179; EC 3.2.1.4]
- EKH84_06735: glycoside hydrolase [K01179; EC 3.2.1.4]
- EKH84_06785: glycoside hydrolase [K01179; EC 3.2.1.4]
- EKH84_11290: cellulase family glycosylhydrolase [K01179; EC 3.2.1.4]
- EKH84_15865: cellulase family glycosylhydrolase [K01179; EC 3.2.1.4]
- EKH84_00115: cellulase [K01179; EC 3.2.1.4]
- EKH84_03110: glycoside hydrolase [K01179; EC 3.2.1.4]
- EKH84_06925: hypothetical protein [K01179; EC 3.2.1.4]
- EKH84_15870: hypothetical protein [K01179; EC 3.2.1.4]
- EKH84_11735: glycoside hydrolase family 5 protein [K01179; EC 3.2.1.4]
- flgM (EKH84_21530): flagellar biosynthesis anti-sigma factor FlgM [K02398]
